MapMan bin: Phytohormone action > cytokinin > perception and signal transduction > B-type ARR response activator
Species: Ceratophyllum demersum
Database: MapMan bin assignment (PLAZA 5.0)
Identifier: 11.4.2.4
Parent bin: Phytohormone action > cytokinin > perception and signal transduction

Genes assigned to this bin (9):
- CDE01G0319
- CDE01G0366
- CDE02G1485
- CDE04G2901
- CDE05G0203
- CDE05G3132
- CDE09G0543
- CDE09G1307
- CDE12G0345
